Nitrogen metabolism in Aidingimonas halophila DSM 19219
Subsystem of EMBL GEMs Aidingimonas halophila DSM 19219, a genome-scale metabolic model of Aidingimonas halophila DSM 19219. It holds 10 reactions and 9 genes.
The model file names no subsystems; reactions are grouped by the subsystem or pathway that their identifiers have in BiGG, VMH, KEGG or MetaCyc, so a group may be only a fragment of its pathway.

reaction | equation | compartment | EC | gene rule | PMID
4-(2-Aminoethyl)-1,2-benzenediol:oxygen oxidoreductase(deaminating)(flavin-containing) | Dopamine + H2O + O2 => 3,4-Dihydroxyphenylacetaldehyde + Hydrogen peroxide + Ammonium | periplasm | 1.4.99.4 | - | -
Agmatine deaminase | Agmatine + H2O => H+ + Ammonium + N-Carbamoylputrescine | cytosol | 3.5.3.12 | WP_092567570.1 | -
N-carbamoylputrescine amidohydrolase | 2 H+ + 2 H2O + N-Carbamoylputrescine => Bicarbonate + Ammonium + Putrescine | cytosol | - | WP_092567571.1 | -
Cyanate aminohydrolase | Cyanate + 3 H+ + Bicarbonate => 2 CO2 + Ammonium | cytosol | 4.2.1.104 | WP_092571500.1 | -
Allantoinase | Allantoin + H2O => Allantoate + H+ | cytosol | 3.5.2.5 | WP_092568875.1 | -
GLYCL 2 | CO2 + 5,10-Methylenetetrahydrofolate + NADH + Ammonium => Glycine + NAD+ + 5,6,7,8-Tetrahydrofolate | cytosol | 2.1.2.10 | WP_092569888.1 or WP_092571818.1 | -
Nitric oxide dioxygenase | NADH + 2 Nitric oxide + 2 O2 => H+ + NAD+ + 2 Nitrate | cytosol | 1.14.12.17 | WP_092568661.1 | -
Ferredoxin-nitrate reductase | 2 H+ + Nitrate + 2 Reduced ferredoxin => H2O + Nitrite + 2 Oxidized ferredoxin | cytosol | 1.7.7.2 | WP_092568113.1 | -
Nitric oxide dioxygenase | NADPH + 2 Nitric oxide + 2 O2 => H+ + NADP+ + 2 Nitrate | cytosol | 1.14.12.17 | WP_092568661.1 | -
Ureidoglycolate hydrolase | 2 H+ + H2O + (-)-Ureidoglycolate => CO2 + Glyoxylate + 2 Ammonium | cytosol | 3.5.3.19 | WP_092568877.1 | -